Menaquinone biosynthesis in Haladaptatus paucihalophilus DX253

Class: Quinol/quinone metabolism. Proteins placed by automatic annotation (unreviewed entries).

Sub-pathway: menaquinol from 1,4-dihydroxy-2-naphthoate
Step 1 of 2: 1,4-dihydroxy-2-naphthoate polyprenyltransferase (EC 2.5.1.74). Genes: menA (SAMN05444342_0977, E7QWV7)
  an all-trans-polyprenyl diphosphate + 1,4-dihydroxy-2-naphthoate + H(+) = a 2-demethylmenaquinol + CO2 + diphosphate [RHEA:26478]

Not placed at a step:
Member: o-succinylbenzoate synthase (EC 4.2.1.113). Genes: menC (SAMN05444342_0978, E7QWV8)
  (1R,6R)-6-hydroxy-2-succinyl-cyclohexa-2,4-diene-1-carboxylate = 2-succinylbenzoate + H2O [RHEA:10196]
Member: o-succinylbenzoate--CoA ligase (EC 6.2.1.26). Genes: menE (SAMN05444342_0979, E7QWV9)
  2-succinylbenzoate + ATP + CoA = 2-succinylbenzoyl-CoA + AMP + diphosphate [RHEA:17009]
Member: 2-succinyl-5-enolpyruvyl-6-hydroxy-3-cyclohexene-1-carboxylic-acid synthase (EC 2.2.1.9). Genes: menD (SAMN05444342_0701, E7QRY7)
  isochorismate + 2-oxoglutarate + H(+) = 5-enolpyruvoyl-6-hydroxy-2-succinyl-cyclohex-3-ene-1-carboxylate + CO2 [RHEA:25593]
Member: 1,4-dihydroxy-2-naphthoyl-CoA synthase (EC 4.1.3.36). Genes: menB (SAMN05444342_0972, E7QWV2)
  2-succinylbenzoyl-CoA + H(+) = 1,4-dihydroxy-2-naphthoyl-CoA + H2O [RHEA:26562]
